Cellulose biosynthesis

Organism: Trifolium pratense
Source: Plant Reactome R-TPR-1119314; GO: cellulose biosynthetic process (GO:0030244)

Inferred computationally, by protein orthology, from the curated rice pathway; names of forms and residue numbers follow that pathway's proteins.

Parent pathway: Carbohydrate metabolism

Steps:

Step 1: Cellulose synthase (UDP-forming)
Inputs: UDP-Glc [cytosol] + (1,4-beta-D-glucan) [plant-type cell wall]
Outputs: UDP [cytosol] + (1,4-beta-D-glucan) [plant-type cell wall]
Catalysed by: cellulose synthase [plasma membrane], cellulose synthase (UDP-forming) activity (EC 2.4.1.12)
Where:
  UDP-Glc = UDP-alpha-D-glucose(2-)
  cellulose synthase = any of Tp57577_TGAC_v2_gene28703, Homologues of CSLD3 - cellulose synthase-like protein D3 (LOC_OS08G25710.1), Tp57577_TGAC_v2_gene39690, Homologues of CESA4 - cellulose synthase A4 (LOC_OS01G54620.1), Homologues of CESA9 - cellulose synthase A9 (LOC_OS09G25490.1), Tp57577_TGAC_v2_gene9610, Homologues of CESA8 - cellulose synthase A8 (LOC_OS07G10770.1), Tp57577_TGAC_v2_gene5682
  Homologues of CSLD3 - cellulose synthase-like protein D3 (LOC_OS08G25710.1) = any of Tp57577_TGAC_v2_gene34193, Tp57577_TGAC_v2_gene34213
  Homologues of CESA4 - cellulose synthase A4 (LOC_OS01G54620.1) = any of Tp57577_TGAC_v2_gene6749, Tp57577_TGAC_v2_gene4456, Tp57577_TGAC_v2_gene15245
  Homologues of CESA9 - cellulose synthase A9 (LOC_OS09G25490.1) = any of Tp57577_TGAC_v2_gene24851, Tp57577_TGAC_v2_gene24873
  Homologues of CESA8 - cellulose synthase A8 (LOC_OS07G10770.1) = any of Tp57577_TGAC_v2_gene12173, Tp57577_TGAC_v2_gene1876

Members (13): Tp57577_TGAC_v2_gene12173, Tp57577_TGAC_v2_gene15245, Tp57577_TGAC_v2_gene1876, Tp57577_TGAC_v2_gene24851, Tp57577_TGAC_v2_gene24873, Tp57577_TGAC_v2_gene28703, Tp57577_TGAC_v2_gene34193, Tp57577_TGAC_v2_gene34213, Tp57577_TGAC_v2_gene39690, Tp57577_TGAC_v2_gene4456, Tp57577_TGAC_v2_gene5682, Tp57577_TGAC_v2_gene6749, Tp57577_TGAC_v2_gene9610